Organism: Photobacterium andalusiense. Proteins placed by automatic annotation (unreviewed entries).

Sub-pathway: AMP from IMP
Step 1 of 2: adenylosuccinate synthase (EC 6.3.4.4). Genes: purA_1 (PAND9192_01807, A0A1Y6MGU1), purA_2 (PAND9192_03255, A0A1Y6MPE4)
  IMP + L-aspartate + GTP = N(6)-(1,2-dicarboxyethyl)-AMP + GDP + phosphate + 2 H(+) [RHEA:15753]
Step 2 of 2: adenylosuccinate lyase (EC 4.3.2.2). Genes: purB (PAND9192_02445, A0A1Y6MHU8)
  (2S)-2-[5-amino-1-(5-phospho-beta-D-ribosyl)imidazole-4-carboxamido]succinate = 5-amino-1-(5-phospho-beta-D-ribosyl)imidazole-4-carboxamide + fumarate [RHEA:23920]
  N(6)-(1,2-dicarboxyethyl)-AMP = fumarate + AMP [RHEA:16853]

Pathway: AMP biosynthesis via de novo pathway (purine metabolism) in Photobacterium andalusiense.
